L-methionine biosynthesis via de novo pathway in Actinomycetospora corticicola

Class: Amino-acid biosynthesis. Proteins placed by automatic annotation (unreviewed entries).

Sub-pathway: L-homoserine from L-aspartate
Step 1 of 3: aspartate kinase (EC 2.7.2.4). Genes: BJ983_004753 (A0A7Y9E056)
  L-aspartate + ATP = 4-phospho-L-aspartate + ADP [RHEA:23776]
Step 2 of 3: aspartate-semialdehyde dehydrogenase (EC 1.2.1.11). Genes: asd (BJ983_004754, A0A7Y9E071)
  L-aspartate 4-semialdehyde + phosphate + NADP(+) = 4-phospho-L-aspartate + NADPH + H(+) [RHEA:24284]
Step 3 of 3: homoserine dehydrogenase (EC 1.1.1.3). Genes: BJ983_002992 (A0A7Y9DWP5)
  L-homoserine + NAD(+) = L-aspartate 4-semialdehyde + NADH + H(+) [RHEA:15757]
  L-homoserine + NADP(+) = L-aspartate 4-semialdehyde + NADPH + H(+) [RHEA:15761]

Sub-pathway: L-methionine from L-homocysteine (MetH route)
Step 1 of 1: methionine synthase (EC 2.1.1.13). Genes: BJ983_001638 (A0A7Y9DU22)
  (6S)-5-methyl-5,6,7,8-tetrahydrofolate + L-homocysteine = (6S)-5,6,7,8-tetrahydrofolate + L-methionine [RHEA:11172]

Sub-pathway: O-acetyl-L-homoserine from L-homoserine
Step 1 of 1: homoserine O-acetyltransferase (EC 2.3.1.31). Genes: metXA (BJ983_000905, A0A7Y9DSS2)
  L-homoserine + acetyl-CoA = O-acetyl-L-homoserine + CoA [RHEA:13701]
